# A6JZ71
Organism: Rattus norvegicus (translated from human by orthology)
Identifier: A6JZ71

Regulation collected from pathway and interaction resources:
A6JW94 activates A6JZ71 [ACSN, HPRD, IntAct, Lit-BM-17, Wang; PMID 10826997, 12175651, 12444011, 12767520, 16931767, 19030972, 21540285, 10417350, 7542745, 9415396, 25814554]
Egfr activates A6JZ71 [ACSN, DOMINO, HINT, IntAct, Lit-BM-17, PhosphoPoint, SPIKE, Wang; PMID 17496910, 16273093, 22973453, 24658140, 25402006, 25241761, 31980649]
Igf1r (Insulin-like growth factor 1 receptor) activates A6JZ71 [ACSN, HINT, HPRD, Lit-BM-17, PhosphoPoint, SIGNOR, Wang; PMID 17496910, 17360667, 9415396, 9524259, 25241761]
A6KSF8 activates A6JZ71 [ACSN, DOMINO, HINT, Lit-BM-17, PhosphoPoint, SPIKE, Wang; PMID 17496910, 16273093, 22973453, 24189400]
Cbl activates A6JZ71 [ACSN, Lit-BM-17, Wang; PMID 10514377, 17635922, 25814554]
Erbb2 activates A6JZ71 [ACSN, DOMINO, HINT, PhosphoPoint, SPIKE, Wang; PMID 17496910, 16273093, 22973453]
Insr acts on A6JZ71 [HPRD, Kinexus, PhosphoPoint, PhosphoSite, SIGNOR, iPTMnet, phosphoELM; PMID 9524259, 18083107, 7542745]
Pdgfrb (Platelet-derived growth factor receptor beta) activates A6JZ71 [ACSN, HPRD, PhosphoPoint, SPIKE, Wang; PMID 17496910, 11172806, 16189514]
Cblb activates A6JZ71 [ACSN, Wang; PMID 10514377, 17635922]
Cblc (E3 ubiquitin-protein ligase CBL-C) activates A6JZ71 [ACSN, Wang; PMID 10514377, 17635922]
Crk (Adapter molecule crk) activates A6JZ71 [IntAct, Lit-BM-17, Wang; PMID 25814554, 19380743]
Ptk2 activates A6JZ71 [HINT, IntAct, Lit-BM-17, Wang; PMID 22402981, 25814554]
Src (Proto-oncogene tyrosine-protein kinase Src) activates A6JZ71 [HINT, IntAct, Lit-BM-17, Wang; PMID 22402981, 25814554]
A6HDW9 activates A6JZ71 [ACSN, Wang; PMID 17496910]
A6IWQ8 activates A6JZ71 [HPRD, Wang; PMID 10417350]
A6J9I5 activates A6JZ71 [SIGNOR; PMID 24378532]
A6JD04 activates A6JZ71 [ACSN, Wang; PMID 17496910]
Alk activates A6JZ71 [SIGNOR; PMID 27322022]
Axl acts on A6JZ71 [HPRD, InnateDB, PhosphoPoint; PMID 12470648]
B7SCI8 activates A6JZ71 [ACSN, Wang; PMID 17496910]
Cd19 activates A6JZ71 [SPIKE, Wang; PMID 17145710]
Egf activates A6JZ71 [ACSN, Wang; PMID 17496910]
Erbb4 activates A6JZ71 [ACSN, Wang; PMID 17496910]
Fgfr1 activates A6JZ71 [ACSN, Wang; PMID 17496910]
Fgfr2 activates A6JZ71 [ACSN, Wang; PMID 17496910]
Flt1 activates A6JZ71 [ACSN, Wang; PMID 17496910]
Flt3 activates A6JZ71 [ACSN, Wang; PMID 17496910]
Gab1 activates A6JZ71 [CancerCellMap, NetPath, Wang; PMID 8596638]
Hbegf (Proheparin-binding EGF-like growth factor) activates A6JZ71 [ACSN, Wang; PMID 17496910]
Hck (Tyrosine-protein kinase HCK) activates A6JZ71 [Lit-BM-17, Wang; PMID 25814554]
Hras (GTPase HRas) activates A6JZ71 [ACSN, Wang; PMID 9069260]
Met activates A6JZ71 [ACSN, Wang; PMID 17496910]
Tec acts on A6JZ71 [HPRD, PhosphoPoint; PMID 9178903]
Signalling regulators without a cited paper, each activates A6JZ71: A0A0U5J7B5, A0A8I5Y5L2, A0A8I5Y6P1, A0A8I6AM23, A0A8I6ANY0, A6HZV1, A6I1C1, A6I681, A6J6S3, A6K2B2, Crkl, Csk, Cxcl12, Cxcr4, Fgr, Gnai1, Gnai2, Gnai3, Gnb1, Gnb2, Gnb3, Gnb4, Gng10-ps1, Gng11, Gng5, Hcst, Icos, Insrr, Jak2, Jak3, Kdr, Kirrel1, Lyn, Mras, Nphs1, Nrg1, Nrg2, Pgr, Rras, Rras2, Tyk2, Zap70 [Wang]
A0A0G2JSI8 regulates transcription of A6JZ71 [HTRIdb; PMID 20610535]
A6KQK1 induces transcription of A6JZ71 [ExTRI, NTNU.Curated, TRRUST, DoRothEA confidence D; PMID 23509792]
Srebf1 (Sterol regulatory element-binding protein 1) induces transcription of A6JZ71 [ReMap, TFactS, DoRothEA confidence A; PMID 17452746]
Binding partners, no direction known: A6I5C4 [HINT, NetPath; PMID 33961781, 35271311, 11733063, 8596638]; A6IRT5 [HuRI, IntAct; PMID 25814554, 32296183]; Btk [Lit-BM-17, Wang; PMID 25814554]; Drap1 [HPRD, HuRI, IntAct, SPIKE; PMID 16189514, 31515488, 32296183, 16713569]; Grb2 [HINT, HuRI, IntAct; PMID 21706016, 32296183]; Itgb4 [CancerCellMap, Cui2007, NetPath, Wang; PMID 11733063, 12867433, 7721947, 8143784]; Krt18 [Cui2007, Wang]; Krt18 [Cui2007, Wang]; Pik3cd [HINT, HuRI, InnateDB, IntAct, NetPath, Wang; PMID 33961781, 9113989, 32296183, 11733063, 8596638]; Rb1 [HPRD, SPIKE; PMID 12588990, 16189514]; Socs6 [HINT, Lit-BM-17; PMID 33961781, 25814554, 26186194]